Putative Transporters in Mycobacterium flavescens M6
Subsystem of EMBL GEMs Mycobacterium flavescens M6, a genome-scale metabolic model of Mycobacterium flavescens M6. It holds 3 reactions and 1 gene.
The model file names no subsystems; reactions are grouped by the subsystem or pathway that their identifiers have in BiGG, VMH, KEGG or MetaCyc, so a group may be only a fragment of its pathway.

reaction | equation | compartment | EC | gene rule | PMID
D-glucarate transport via proton symport, reversible | D-Glucarate [extracellular space] + H+ [extracellular space] <=> D-Glucarate [cytosol] + H+ [cytosol] | several | - | - | -
3-hydroxycinnamic acid transport via proton symport, reversible | 3-hydroxycinnamic acid [extracellular space] + H+ [extracellular space] <=> 3-hydroxycinnamic acid [cytosol] + H+ [cytosol] | several | - | WP_069414727.1 | -
3-(3-hydroxyphenyl)propionate transport via proton symport, reversible | 3-(3-hydroxy-phenyl)propionate [extracellular space] + H+ [extracellular space] <=> 3-(3-hydroxy-phenyl)propionate [cytosol] + H+ [cytosol] | several | - | WP_069414727.1 | -